MapMan bin: Protein translocation
Species: Davidia involucrata
Database: MapMan bin assignment (PLAZA 5.0)
Identifier: 23
Child terms with annotated genes: Protein translocation > chloroplast (71); Protein translocation > mitochondrion (49); Protein translocation > endoplasmic reticulum (44); Protein translocation > peroxisome (25); Protein translocation > nucleus (105); Protein translocation > plasmodesmata intercellular trafficking (4)

Protein translocation > chloroplast (71):
- Dinv12144
- Dinv41900
- Dinv04953
- Dinv16165
- Dinv23277
- Dinv12256
- Dinv13997
- Dinv33034
- Dinv33172
- Dinv08178
- Dinv21877
- Dinv09726
- Dinv34276
- Dinv16415
- Dinv41964
- Dinv18210
- Dinv33039
- Dinv33900
- Dinv41458
- Dinv14669
- Dinv06068
- Dinv38716
- Dinv21418
- Dinv11023
- Dinv41295
- Dinv39321
- Dinv44379
- Dinv04127
- Dinv35232
- Dinv22281
- Dinv12255
- Dinv01575
- Dinv34748
- Dinv32165
- Dinv41997
- Dinv09314
- Dinv42476
- Dinv03609
- Dinv30215
- Dinv04904
- Dinv21876
- Dinv37629
- Dinv33902
- Dinv08634
- Dinv35880
- Dinv22129
- Dinv33037
- Dinv37403
- Dinv29308
- Dinv43773
- Dinv03865
- Dinv12525
- Dinv41967
- Dinv10012
- Dinv19711
- Dinv39830
- Dinv08223
- Dinv36463
- Dinv12493
- Dinv34517
- Dinv04734
- Dinv31698
- Dinv40734
- Dinv14761
- Dinv41780
- Dinv30612
- Dinv23561
- Dinv28708
- Dinv42985
- Dinv10268
- Dinv43114

Protein translocation > mitochondrion (49):
- Dinv04005
- Dinv09029
- Dinv09657
- Dinv09658
- Dinv10323
- Dinv10598
- Dinv10961
- Dinv11207
- Dinv13719
- Dinv14277
- Dinv16396
- Dinv17003
- Dinv17073
- Dinv17772
- Dinv18270
- Dinv18777
- Dinv21759
- Dinv22405
- Dinv22671
- Dinv23190
- Dinv23395
- Dinv24185
- Dinv25404
- Dinv25430
- Dinv25659
- Dinv26443
- Dinv27112
- Dinv28681
- Dinv28769
- Dinv29803
- Dinv31350
- Dinv33337
- Dinv34317
- Dinv34629
- Dinv35533
- Dinv36685
- Dinv37171
- Dinv37259
- Dinv37532
- Dinv37890
- Dinv38832
- Dinv40846
- Dinv41668
- Dinv42952
- Dinv43017
- Dinv43148
- Dinv43641
- Dinv44079
- Dinv44224

Protein translocation > endoplasmic reticulum (44):
- Dinv43659
- Dinv04679
- Dinv08165
- Dinv12746
- Dinv25655
- Dinv36727
- Dinv23217
- Dinv32414
- Dinv33196
- Dinv22174
- Dinv09552
- Dinv13728
- Dinv07224
- Dinv09615
- Dinv11807
- Dinv42848
- Dinv31654
- Dinv43749
- Dinv36255
- Dinv33334
- Dinv32152
- Dinv31653
- Dinv29526
- Dinv30617
- Dinv09614
- Dinv17534
- Dinv35266
- Dinv40187
- Dinv22468
- Dinv29446
- Dinv21238
- Dinv10386
- Dinv34577
- Dinv18168
- Dinv41370
- Dinv31344
- Dinv02939
- Dinv43252
- Dinv18868
- Dinv11179
- Dinv18378
- Dinv38131
- Dinv11003
- Dinv32767

Protein translocation > peroxisome (25):
- Dinv02385
- Dinv02898
- Dinv05863
- Dinv05864
- Dinv06242
- Dinv14240
- Dinv16775
- Dinv18531
- Dinv19633
- Dinv20657
- Dinv21638
- Dinv24643
- Dinv25398
- Dinv26452
- Dinv28779
- Dinv29939
- Dinv30470
- Dinv32412
- Dinv33019
- Dinv38008
- Dinv39686
- Dinv40681
- Dinv41837
- Dinv42526
- Dinv43746

Protein translocation > nucleus (105):
Dinv00562, Dinv02071, Dinv03754, Dinv03806, Dinv04274, Dinv04420, Dinv04965, Dinv04984, Dinv06015, Dinv06245, Dinv07459, Dinv07730, Dinv07866, Dinv07987, Dinv08442, Dinv08692, Dinv09049, Dinv09640, Dinv09771, Dinv10196, Dinv10475, Dinv11472, Dinv11615, Dinv11679, Dinv12138,
Dinv12452, Dinv13117, Dinv13139, Dinv13143, Dinv13462, Dinv13463, Dinv13491, Dinv13749, Dinv14126, Dinv14825, Dinv15519, Dinv16904, Dinv16905, Dinv17263, Dinv17574, Dinv17825, Dinv17971, Dinv17986, Dinv17987, Dinv17988, Dinv19375, Dinv19570, Dinv20408, Dinv20426, Dinv20428,
Dinv21037, Dinv21395, Dinv21665, Dinv22652, Dinv24214, Dinv24418, Dinv24476, Dinv24538, Dinv25652, Dinv26498, Dinv26753, Dinv27415, Dinv27905, Dinv28585, Dinv28663, Dinv29165, Dinv29261, Dinv29532, Dinv30179, Dinv30451, Dinv30518, Dinv30560, Dinv30863, Dinv30907, Dinv30959,
Dinv32601, Dinv32934, Dinv33095, Dinv34217, Dinv34753, Dinv35107, Dinv35347, Dinv35724, Dinv36529, Dinv36571, Dinv37863, Dinv37993, Dinv38052, Dinv38089, Dinv38851, Dinv39174, Dinv39652, Dinv39906, Dinv41342, Dinv41496, Dinv41545, Dinv41824, Dinv41918, Dinv42452, Dinv42703,
Dinv42816, Dinv43284, Dinv44098, Dinv44321, Dinv44506

Protein translocation > plasmodesmata intercellular trafficking (4):
- Dinv12170
- Dinv12171
- Dinv17459
- Dinv38642
